1,4-dihydroxy-2-naphthoate biosynthesis in Mycetocola miduiensis

Class: Quinol/quinone metabolism. Proteins placed by automatic annotation (unreviewed entries).

Sub-pathway: 1,4-dihydroxy-2-naphthoate from chorismate
Step 2 of 7: 2-succinyl-5-enolpyruvyl-6-hydroxy-3-cyclohexene-1-carboxylic-acid synthase (EC 2.2.1.9). Genes: menD (SAMN05216219_0324, A0A1I4YMF3)
  isochorismate + 2-oxoglutarate + H(+) = 5-enolpyruvoyl-6-hydroxy-2-succinyl-cyclohex-3-ene-1-carboxylate + CO2 [RHEA:25593]
Step 4 of 7: o-succinylbenzoate synthase (EC 4.2.1.113). Genes: menC (SAMN05216219_0331, A0A1I4YMQ5)
  (1R,6R)-6-hydroxy-2-succinyl-cyclohexa-2,4-diene-1-carboxylate = 2-succinylbenzoate + H2O [RHEA:10196]
Step 6 of 7: 1,4-dihydroxy-2-naphthoyl-CoA synthase (EC 4.1.3.36). Genes: menB (SAMN05216219_0330, A0A1I4YLI1)
  2-succinylbenzoyl-CoA + H(+) = 1,4-dihydroxy-2-naphthoyl-CoA + H2O [RHEA:26562]

Not placed at a step:
Other members. Genes: SAMN05216219_0205 (A0A1I4YFT0)
